Organism: Luteibacter rhizovicinus DSM 16549. Proteins placed by automatic annotation (unreviewed entries).

Member: aconitate hydratase (EC 4.2.1.3); 2-methylcitrate dehydratase (EC 4.2.1.79). Genes: BJI69_12350 (A0A0G9HKY2)
  citrate = D-threo-isocitrate [RHEA:10336]
  (2S,3S)-2-methylcitrate = 2-methyl-cis-aconitate + H2O [RHEA:17725]
Member: methylisocitrate lyase (EC 4.1.3.30). Genes: prpB (BJI69_12300, A0A0G9HGP4)
  (2S,3R)-3-hydroxybutane-1,2,3-tricarboxylate = pyruvate + succinate [RHEA:16809]

Pathway: propanoate degradation (organic acid metabolism) in Luteibacter rhizovicinus DSM 16549.
